Organism: Odobenus rosmarus divergens. Proteins placed by automatic annotation (unreviewed entries).

Sub-pathway: UDP-alpha-D-glucuronate from UDP-alpha-D-glucose
Step 1 of 1: UDP-glucose 6-dehydrogenase (EC 1.1.1.22). Genes: UGDH (A0A2U3VMF5)
  UDP-alpha-D-glucose + 2 NAD(+) + H2O = UDP-alpha-D-glucuronate + 2 NADH + 3 H(+) [RHEA:23596]

Pathway: UDP-alpha-D-glucuronate biosynthesis (nucleotide-sugar biosynthesis) in Odobenus rosmarus divergens.
